Organism: Candidatus Frankia alpina. Proteins placed by automatic annotation (unreviewed entries).

Sub-pathway: L-homoserine from L-aspartate
Step 1 of 3: aspartate kinase (EC 2.7.2.4). Genes: E7Y31_13435 (A0A4S5EP77)
  L-aspartate + ATP = 4-phospho-L-aspartate + ADP [RHEA:23776]
Step 2 of 3: aspartate-semialdehyde dehydrogenase (EC 1.2.1.11). Genes: asd (E7Y31_13440, A0A4S5EPV4)
  L-aspartate 4-semialdehyde + phosphate + NADP(+) = 4-phospho-L-aspartate + NADPH + H(+) [RHEA:24284]
Step 3 of 3: homoserine dehydrogenase (EC 1.1.1.3). Genes: E7Y31_10885 (A0A4S5ER03)
  L-homoserine + NAD(+) = L-aspartate 4-semialdehyde + NADH + H(+) [RHEA:15757]
  L-homoserine + NADP(+) = L-aspartate 4-semialdehyde + NADPH + H(+) [RHEA:15761]

Sub-pathway: L-methionine from L-homocysteine (MetH route)
Step 1 of 1: methionine synthase (EC 2.1.1.13). Genes: metH (E7Y31_06580, A0A4V3Z7U3)
  (6S)-5-methyl-5,6,7,8-tetrahydrofolate + L-homocysteine = (6S)-5,6,7,8-tetrahydrofolate + L-methionine [RHEA:11172]

Pathway: L-methionine biosynthesis via de novo pathway (amino-acid biosynthesis) in Candidatus Frankia alpina.
